Secondary metabolism > phenolics > flavonoid biosynthesis > flavonols
Sorghum bicolor, MapMan bin assignment (PLAZA 5.0)

Identifier: 9.2.2.6
Parent bin: Secondary metabolism > phenolics > flavonoid biosynthesis
Child terms with annotated genes: Secondary metabolism > phenolics > flavonoid biosynthesis > flavonols > flavonol synthase (1)

Secondary metabolism > phenolics > flavonoid biosynthesis > flavonols > flavonol synthase (1):
- Sobic.003G021700
